Coenzyme metabolism > FMN/FAD biosynthesis > riboflavin synthase (RibC)
Daucus carota, MapMan bin assignment (PLAZA 5.0)

Identifier: 7.10.8
Parent bin: Coenzyme metabolism > FMN/FAD biosynthesis

Genes assigned to this bin (1):
- DCAR_013007
